# Butanoate metabolism - Dyella sp. GSA-30
KEGG pathway dyg00650
Organism: Dyella sp. GSA-30 (Prokaryotes > Bacteria > other Gammaproteobacteria > Dyella)
Derived from the reference map by orthology, which does not show that the pathway is active here.
Class: Metabolism > Carbohydrate metabolism

## Ketone body biosynthesis, acetyl-CoA => acetoacetate/3-hydroxybutyrate/acetone (module M00088, partly present)
1. Acetyl-CoA <=> Acetoacetyl-CoA. 2 Acetyl-CoA <=> CoA + Acetoacetyl-CoA (R00238, EC 2.3.1.9). Catalysed by acetyl-CoA C-acetyltransferase: yfcY (DYGSA30_09370), DYGSA30_18340, atoB (DYGSA30_21640).
2. Acetoacetyl-CoA + Acetyl-CoA => (S)-3-Hydroxy-3-methylglutaryl-CoA. Reaction R01978. No gene is listed for this step.
3. (S)-3-Hydroxy-3-methylglutaryl-CoA => Acetoacetate + Acetyl-CoA. (S)-3-Hydroxy-3-methylglutaryl-CoA <=> Acetyl-CoA + Acetoacetate (R01360, EC 4.1.3.4). Catalysed by hydroxymethylglutaryl-CoA lyase: mvaB (DYGSA30_21530).
4. Acetoacetate <=> (R)-3-Hydroxybutanoate. (R)-3-Hydroxybutanoate + NAD+ <=> Acetoacetate + NADH + H+ (R01361, EC 1.1.1.30). Catalysed by 3-hydroxybutyrate dehydrogenase: bdhA-1 (DYGSA30_09460).
5. From the product of step 3: Acetoacetate => Acetone. Acetoacetate <=> Acetone + CO2 (R01366, EC 4.1.1.4). Catalysed by acetoacetate decarboxylase: adc (DYGSA30_40220).

## GABA (gamma-Aminobutyrate) shunt (module M00027, partly present)
1. L-Glutamate => 4-Aminobutanoate. Reaction R00261. No gene is listed for this step.
2. 4-Aminobutanoate <=> Succinate semialdehyde. 4-Aminobutanoate + 2-Oxoglutarate <=> Succinate semialdehyde + L-Glutamate (R01648, EC 2.6.1.19). Catalysed by 4-aminobutyrate aminotransferase / (S)-3-amino-2-methylpropionate transaminase / 5-aminovalerate transaminase: DYGSA30_20010.
3. Succinate semialdehyde => Succinate. Succinate semialdehyde + NAD+ + H2O <=> Succinate + NADH + H+ (R00713, EC 1.2.1.16). Catalysed by succinate-semialdehyde dehydrogenase / glutarate-semialdehyde dehydrogenase: DYGSA30_04010. Alternatively: Succinate semialdehyde + NADP+ + H2O <=> Succinate + NADPH + H+ (R00714, EC 1.2.1.16, 1.2.1.79). Catalysed by succinate-semialdehyde dehydrogenase / glutarate-semialdehyde dehydrogenase: DYGSA30_04010.

## Further reactions
  Acetoacetate <=> Acetoacetyl-CoA. Succinyl-CoA + Acetoacetate <=> Succinate + Acetoacetyl-CoA (R00410, EC 2.8.3.5). Catalysed by 3-oxoacid CoA-transferase: DYGSA30_18750.
  Succinate <=> Fumarate. Quinone + Succinate <=> Hydroquinone + Fumarate (R02164, EC 1.3.5.1). Catalysed by succinate dehydrogenase flavoprotein subunit: sdhA (DYGSA30_26720); succinate dehydrogenase iron-sulfur subunit: sdhB (DYGSA30_26730); succinate dehydrogenase cytochrome b subunit: sdhC (DYGSA30_26700); succinate dehydrogenase membrane anchor subunit: sdhD (DYGSA30_26710).
  Pyruvate => (S)-2-Acetolactate. (S)-2-Acetolactate + CO2 <=> 2 Pyruvate (R00226, EC 2.2.1.6). Catalysed by acetolactate synthase I/II/III large subunit: DYGSA30_10270, DYGSA30_37400; acetolactate synthase I/III small subunit: DYGSA30_10260.
  Crotonoyl-CoA => Butanoyl-CoA. Butanoyl-CoA + NAD+ <=> Crotonoyl-CoA + NADH + H+ (R01171, EC 1.3.1.44). Catalysed by enoyl-[acyl-carrier protein] reductase / trans-2-enoyl-CoA reductase (NAD+): fabV (DYGSA30_13950).
  Crotonoyl-CoA <=> (S)-3-Hydroxybutanoyl-CoA. (S)-3-Hydroxybutanoyl-CoA <=> Crotonoyl-CoA + H2O (R03026, EC 4.2.1.150, 4.2.1.17). Catalysed by enoyl-CoA hydratase: DYGSA30_22640; short-chain-enoyl-CoA hydratase: crt (DYGSA30_24390); 3-hydroxyacyl-CoA dehydrogenase / enoyl-CoA hydratase / 3-hydroxybutyryl-CoA epimerase: fadB_2 (DYGSA30_37710).
  (S)-3-Hydroxybutanoyl-CoA <=> Acetoacetyl-CoA. (S)-3-Hydroxybutanoyl-CoA + NAD+ <=> Acetoacetyl-CoA + NADH + H+ (R01975, EC 1.1.1.35). Catalysed by 3-hydroxyacyl-CoA dehydrogenase / enoyl-CoA hydratase / 3-hydroxybutyryl-CoA epimerase: fadB_2; 3-hydroxyacyl-CoA dehydrogenase: fadB_1 (DYGSA30_34330).
  (S)-3-Hydroxybutanoyl-CoA <=> Acetoacetyl-CoA. (S)-3-Hydroxybutanoyl-CoA + NADP+ <=> Acetoacetyl-CoA + NADPH + H+ (R01976, EC 1.1.1.157). Catalysed by 3-hydroxybutyryl-CoA dehydrogenase: paaH (DYGSA30_30760).
  (S)-3-Hydroxybutanoyl-CoA <=> (R)-3-Hydroxybutanoyl-CoA (R03276, EC 5.1.2.3). Catalysed by 3-hydroxyacyl-CoA dehydrogenase / enoyl-CoA hydratase / 3-hydroxybutyryl-CoA epimerase: fadB_2.
  (R)-3-Hydroxybutanoyl-CoA <=> Acetoacetyl-CoA. (R)-3-Hydroxybutanoyl-CoA + NADP+ <=> Acetoacetyl-CoA + NADPH + H+ (R01977, EC 1.1.1.36). Catalysed by acetoacetyl-CoA reductase: phbB (DYGSA30_23860).
  (R)-3-Hydroxybutanoyl-CoA <=> Poly-beta-hydroxybutyrate. n (R)-3-Hydroxybutanoyl-CoA <=> Poly-beta-hydroxybutyrate + n CoA (R04254, EC 2.3.1.304). Catalysed by poly[(R)-3-hydroxyalkanoate] polymerase subunit PhaC: phbC (DYGSA30_27370); poly[(R)-3-hydroxyalkanoate] polymerase subunit PhaE: phaE (DYGSA30_27360).
  Poly-beta-hydroxybutyrate <=> (R)-3-((R)-3-Hydroxybutanoyloxy)butanoate. Poly-beta-hydroxybutyrate + H2O <=> Poly[(R)-3-hydroxybutanoate]x + (R)-3-((R)-3-Hydroxybutanoyloxy)butanoate (R05118, EC 3.1.1.75). Catalysed by poly(3-hydroxybutyrate) depolymerase: phaZ (DYGSA30_17300).
  (R)-3-((R)-3-Hydroxybutanoyloxy)butanoate <=> (R)-3-Hydroxybutanoate. (R)-3-((R)-3-Hydroxybutanoyloxy)butanoate + H2O <=> 2 (R)-3-Hydroxybutanoate (R00048, EC 3.1.1.22). Catalysed by hydroxybutyrate-dimer hydrolase: DYGSA30_21850.

## Compounds on the reference map, across all species
Pyruvate; Acetyl-CoA; L-Glutamate; 2-Oxoglutarate; Succinate; Succinyl-CoA; Fumarate; Methanol; Butanoyl-CoA; Acetoacetate; Acetone; Succinate semialdehyde; Butanoic acid; Acetoacetyl-CoA; 4-Aminobutanoate; (S)-3-Hydroxy-3-methylglutaryl-CoA; (R)-Malate; Diacetyl; (R)-Acetoin; Crotonoyl-CoA; 4-Hydroxybutanoic acid; (R)-3-Hydroxybutanoate; (S)-3-Hydroxybutanoyl-CoA; Maleic acid; Butanal; (S)-Acetoin; Propan-2-ol; Vinylacetyl-CoA; Glutaconyl-1-CoA; Butanoylphosphate; 2-Hydroxyglutarate; (R,R)-Butane-2,3-diol; (S,S)-Butane-2,3-diol; 2-Hydroxyglutaryl-CoA; (R)-3-Hydroxybutanoyl-CoA; (R)-3-((R)-3-Hydroxybutanoyloxy)butanoate; (S)-2-Acetolactate; 1-Butanol; Poly-beta-hydroxybutyrate; 3-Butynoate; 3-Butyn-1-al; 3-Butyn-1-ol; 4-Hydroxybutyryl-CoA; Methyl acetate; meso-2,3-Butanediol; Propane; Butane

## Related pathways
  Glycolysis / Gluconeogenesis; Citrate cycle (TCA cycle); Alanine, aspartate and glutamate metabolism; Arginine and proline metabolism; Pyruvate metabolism; Vitamin B6 metabolism
